Protoporphyrin-IX biosynthesis in Arthrobacter agilis

Class: Porphyrin-containing compound metabolism. Proteins placed by automatic annotation (unreviewed entries).

Sub-pathway: 5-aminolevulinate from L-glutamyl-tRNA(Glu)
Step 1 of 2: glutamyl-tRNA reductase (EC 1.2.1.70). Genes: hemA (CVO76_07965, A0A2L0UE89)
  (S)-4-amino-5-oxopentanoate + tRNA(Glu) + NADP(+) = L-glutamyl-tRNA(Glu) + NADPH + H(+) [RHEA:12344]
Step 2 of 2: glutamate-1-semialdehyde 2,1-aminomutase (EC 5.4.3.8). Genes: hemL (CVO76_07920, A0A2L0UE82)
  (S)-4-amino-5-oxopentanoate = 5-aminolevulinate [RHEA:14265]

Sub-pathway: coproporphyrinogen-III from 5-aminolevulinate
Step 1 of 4: porphobilinogen synthase (EC 4.2.1.24). Genes: CVO76_07925 (A0A2L0UE81)
  2 5-aminolevulinate = porphobilinogen + 2 H2O + H(+) [RHEA:24064]
Step 3 of 4: uroporphyrinogen-III synthase (EC 4.2.1.75). Genes: CVO76_07930 (A0A2L0UEC4)
  hydroxymethylbilane = uroporphyrinogen III + H2O [RHEA:18965]

Not placed at a step:
Other members. Genes: CVO76_07960 (A0A2L0UJ78)
